Organism: Kribbella albertanoniae. Proteins placed by automatic annotation (unreviewed entries).

Other members. Genes: E1261_17685 (A0A4R4Q1P2), E1261_07755 (A0A4R4QBJ3), E1261_29250 (A0A4V2XPR2)

Pathway: methylamine degradation (one-carbon metabolism) in Kribbella albertanoniae.
